Pinene, camphor and geraniol degradation - Saccharolobus shibatae
KEGG pathway sshi00907
Organism: Saccharolobus shibatae (Prokaryotes > Archaea > Thermoproteota > Saccharolobus)
Genes are placed on KEGG's reference pathway by orthology. The organism may not use every step.
Class: Metabolism > Metabolism of terpenoids and polyketides

Reactions
- 7-Methyl-3-oxo-6-octenoyl-CoA => 5-Methylhex-4-enoyl-CoA. 7-Methyl-3-oxo-6-octenoyl-CoA + CoA <=> 5-Methylhex-4-enoyl-CoA + Acetyl-CoA (R08091, EC 2.3.1.16). Catalysed by acetyl-CoA acyltransferase: J5U23_01282.
- (2E)-5-Methylhexa-2,4-dienoyl-CoA => 3-Hydroxy-5-methylhex-4-enoyl-CoA. (2E)-5-Methylhexa-2,4-dienoyl-CoA + H2O <=> 3-Hydroxy-5-methylhex-4-enoyl-CoA (R08093, EC 4.2.1.17). Catalysed by enoyl-CoA hydratase: J5U23_00870.
- 5-Methyl-3-oxo-4-hexenoyl-CoA => 3-Methylcrotonyl-CoA. 5-Methyl-3-oxo-4-hexenoyl-CoA + CoA <=> 3-Methylcrotonyl-CoA + Acetyl-CoA (R08095, EC 2.3.1.16). Catalysed by acetyl-CoA acyltransferase: J5U23_01282.
- cis-2-Methyl-5-isopropylhexa-2,5-dienoyl-CoA => 3-Hydroxy-2,6-dimethyl-5-methylene-heptanoyl-CoA. cis-2-Methyl-5-isopropylhexa-2,5-dienoyl-CoA + H2O <=> 3-Hydroxy-2,6-dimethyl-5-methylene-heptanoyl-CoA (R06411, EC 4.2.1.17). Catalysed by enoyl-CoA hydratase: J5U23_00870.
- trans-2-Methyl-5-isopropylhexa-2,5-dienoyl-CoA => 3-Hydroxy-2,6-dimethyl-5-methylene-heptanoyl-CoA. trans-2-Methyl-5-isopropylhexa-2,5-dienoyl-CoA + H2O <=> 3-Hydroxy-2,6-dimethyl-5-methylene-heptanoyl-CoA (R06412, EC 4.2.1.17). Catalysed by enoyl-CoA hydratase: J5U23_00870.
